Organism: Lupinus albus
Source: MapMan bin assignment (PLAZA 5.0)

Genes assigned to this bin (1):
- Lalb_Chr05g0210731

MapMan bin: Chromatin organisation > nucleosome remodeling > other chromatin remodeling activities > Rad54-like group > chromatin remodeling factor (RAD54)
Identifier: 12.4.8.1.1
Parent bin: Chromatin organisation > nucleosome remodeling > other chromatin remodeling activities > Rad54-like group
